Pyrimidine salvage in Pleionea HL-JVS1

Genome GCF_031198435.1 (Gammaproteobacteria); 4 of 11 orthologous groups present.

- SsnA, Cytosine deaminase (COG0402; EC 3.5.4.1): Q9312_RS05255 (WP_309203537.1, 451 aa), Q9312_RS18650 (WP_309202369.1, 442 aa)
  cytosine + H2O + H(+) = uracil + NH4(+)
- Udk, Uridine kinase (COG0572; EC 2.7.1.48): Q9312_RS14365 (WP_309201547.1, 213 aa)
  (1) uridine + ATP = UMP + ADP + H(+). (2) cytidine + ATP = CMP + ADP + H(+)
- NrdB, Ribonucleotide reductase beta subunit (COG0208; EC 1.17.4.1): Q9312_RS10925 (WP_309200880.1, 365 aa)
  a 2'-deoxyribonucleoside 5'-diphosphate + [thioredoxin]-disulfide + H2O = a ribonucleoside 5'-diphosphate + [thioredoxin]-dithiol
- NrdA, Ribonucleotide reductase alpha subunit (COG0209; EC 1.17.4.1): Q9312_RS03865 (WP_309203250.1, 715 aa), Q9312_RS10930 (WP_309200881.1, 913 aa)
  a 2'-deoxyribonucleoside 5'-diphosphate + [thioredoxin]-disulfide + H2O = a ribonucleoside 5'-diphosphate + [thioredoxin]-dithiol
Not found in this genome: Cdd (COG0295), Upp (COG0035), PyrR (COG2065), DeoA (COG0213), Tdk (COG1435), Udp (COG2820), URH1 (COG1957)
